Organism: Mus musculus (translated from human by orthology)

Regulation collected from pathway and interaction resources:
- Cdk1 (Cyclin-dependent kinase 1) inhibits [this gene product] [HPRD, PhosphoSite, SIGNOR, iPTMnet; PMID 20875789, 23500464]
- Ar (Androgen receptor) regulates transcription of [this gene product] [HTRIdb; PMID 20610535]
- Phosphorylation at Ser56 by Cdk1 [HPRD, PhosphoSite, SIGNOR; PMID 23500464]
- Phosphorylation at Thr59 by Cdk1 [HPRD, PhosphoSite, SIGNOR; PMID 23500464]
- Binding partners, no direction known: Inca1 [HuRI, IntAct; PMID 25416956, 32296183]; Ngly1 [HuRI, IntAct; PMID 25416956, 31515488, 32296183]; Vcf1 [HINT, HuRI, IntAct; PMID 33961781, 32296183]; Vcp [HINT, HPRD, HuRI, IntAct; PMID 17141156, 25775548, 29997244, 30344098, 33058883, 33961781, 35271311, 37264685, 25416956, 32296183]

Target: Ubxn2b
Identifier: Q0KL01
Protein name: UBX domain-containing protein 2B